# Fatty acid biosynthesis - Paraburkholderia edwinii
KEGG pathway pew00061
Organism: Paraburkholderia edwinii (Prokaryotes > Bacteria > Betaproteobacteria > Paraburkholderia)
Genes are placed on KEGG's reference pathway by orthology. The organism may not use every step.
Class: Metabolism > Lipid metabolism

## Fatty acid biosynthesis, elongation (module M00083, complete in this genome)
(1) Acetyl-[acyl-carrier protein] + Malonyl-[acyl-carrier protein] => Acetoacetyl-[acp]. Acetyl-[acyl-carrier protein] + Malonyl-[acyl-carrier protein] <=> Acetoacetyl-[acp] + CO2 + Acyl-carrier protein (R04355, EC 2.3.1.179, 2.3.1.41). Catalysed by 3-oxoacyl-[acyl-carrier-protein] synthase I: KZJ38_06230, KZJ38_06250; 3-oxoacyl-[acyl-carrier-protein] synthase II: KZJ38_06245, fabF (KZJ38_06910).
(2) Acetoacetyl-[acp] <=> (3R)-3-Hydroxybutanoyl-[acyl-carrier protein]. (3R)-3-Hydroxybutanoyl-[acyl-carrier protein] + NADP+ <=> Acetoacetyl-[acp] + NADPH + H+ (R04533, EC 1.1.1.100). Catalysed by 3-oxoacyl-[acyl-carrier protein] reductase: KZJ38_01700, KZJ38_06240, fabG (KZJ38_06895), KZJ38_08125, KZJ38_15375, KZJ38_17405, KZJ38_17560, KZJ38_20975, KZJ38_22750, KZJ38_25660, KZJ38_27400, KZJ38_28875, KZJ38_34650, KZJ38_33605.
(3) (3R)-3-Hydroxybutanoyl-[acyl-carrier protein] <=> But-2-enoyl-[acyl-carrier protein]. (3R)-3-Hydroxybutanoyl-[acyl-carrier protein] <=> But-2-enoyl-[acyl-carrier protein] + H2O (R04428, EC 4.2.1.59). Catalysed by 3-hydroxyacyl-[acyl-carrier-protein] dehydratase: fabZ (KZJ38_13410), fabZ (KZJ38_18450).
(4) But-2-enoyl-[acyl-carrier protein] <=> Butyryl-[acp]. Butyryl-[acp] + NAD+ <=> But-2-enoyl-[acyl-carrier protein] + NADH + H+ (R04429, EC 1.3.1.9). Catalysed by enoyl-[acyl-carrier protein] reductase I: fabI (KZJ38_13805), fabI (KZJ38_31400). Alternatively: Butyryl-[acp] + NADP+ <=> But-2-enoyl-[acyl-carrier protein] + NADPH + H+ (R04430, EC 1.3.1.10). Catalysed by enoyl-[acyl-carrier protein] reductase I: fabI.
(5) Butyryl-[acp] + Malonyl-[acyl-carrier protein] => 3-Oxohexanoyl-[acp]. Butyryl-[acp] + Malonyl-[acyl-carrier protein] <=> 3-Oxohexanoyl-[acp] + CO2 + Acyl-carrier protein (R04952, EC 2.3.1.179, 2.3.1.41). Catalysed by 3-oxoacyl-[acyl-carrier-protein] synthase I: KZJ38_06230, KZJ38_06250; 3-oxoacyl-[acyl-carrier-protein] synthase II: KZJ38_06245, fabF.
(6) 3-Oxohexanoyl-[acp] <=> (3R)-3-Hydroxyhexanoyl-[acyl-carrier protein]. (3R)-3-Hydroxyhexanoyl-[acyl-carrier protein] + NADP+ <=> 3-Oxohexanoyl-[acp] + NADPH + H+ (R04953, EC 1.1.1.100). Catalysed by 3-oxoacyl-[acyl-carrier protein] reductase: KZJ38_01700, KZJ38_06240, fabG, KZJ38_08125, KZJ38_15375, KZJ38_17405, KZJ38_17560, KZJ38_20975, KZJ38_22750, KZJ38_25660, KZJ38_27400, KZJ38_28875, KZJ38_34650, KZJ38_33605.
(7) (3R)-3-Hydroxyhexanoyl-[acyl-carrier protein] <=> trans-Hex-2-enoyl-[acp]. (3R)-3-Hydroxyhexanoyl-[acyl-carrier protein] <=> trans-Hex-2-enoyl-[acp] + H2O (R04954, EC 4.2.1.59). Catalysed by 3-hydroxyacyl-[acyl-carrier-protein] dehydratase: fabZ.
(8) trans-Hex-2-enoyl-[acp] <=> Hexanoyl-[acp]. Hexanoyl-[acp] + NAD+ <=> trans-Hex-2-enoyl-[acp] + NADH + H+ (R04955, EC 1.3.1.9). Catalysed by enoyl-[acyl-carrier protein] reductase I: fabI. Alternatively: Hexanoyl-[acp] + NADP+ <=> trans-Hex-2-enoyl-[acp] + NADPH + H+ (R04956, EC 1.3.1.10). Catalysed by enoyl-[acyl-carrier protein] reductase I: fabI.
(9) Hexanoyl-[acp] + Malonyl-[acyl-carrier protein] => 3-Oxooctanoyl-[acp]. Hexanoyl-[acp] + Malonyl-[acyl-carrier protein] <=> 3-Oxooctanoyl-[acp] + CO2 + Acyl-carrier protein (R04957, EC 2.3.1.179, 2.3.1.41). Catalysed by 3-oxoacyl-[acyl-carrier-protein] synthase I: KZJ38_06230, KZJ38_06250; 3-oxoacyl-[acyl-carrier-protein] synthase II: KZJ38_06245, fabF.
(10) 3-Oxooctanoyl-[acp] <=> (3R)-3-Hydroxyoctanoyl-[acyl-carrier protein]. (3R)-3-Hydroxyoctanoyl-[acyl-carrier protein] + NADP+ <=> 3-Oxooctanoyl-[acp] + NADPH + H+ (R04536, EC 1.1.1.100). Catalysed by 3-oxoacyl-[acyl-carrier protein] reductase: KZJ38_01700, KZJ38_06240, fabG, KZJ38_08125, KZJ38_15375, KZJ38_17405, KZJ38_17560, KZJ38_20975, KZJ38_22750, KZJ38_25660, KZJ38_27400, KZJ38_28875, KZJ38_34650, KZJ38_33605.
(11) (3R)-3-Hydroxyoctanoyl-[acyl-carrier protein] <=> trans-Oct-2-enoyl-[acp]. (3R)-3-Hydroxyoctanoyl-[acyl-carrier protein] <=> trans-Oct-2-enoyl-[acp] + H2O (R04537, EC 4.2.1.59). Catalysed by 3-hydroxyacyl-[acyl-carrier-protein] dehydratase: fabZ.
(12) trans-Oct-2-enoyl-[acp] <=> Octanoyl-[acp]. Octanoyl-[acp] + NAD+ <=> trans-Oct-2-enoyl-[acp] + NADH + H+ (R04958, EC 1.3.1.9). Catalysed by enoyl-[acyl-carrier protein] reductase I: fabI. Alternatively: Octanoyl-[acp] + NADP+ <=> trans-Oct-2-enoyl-[acp] + NADPH + H+ (R04959, EC 1.3.1.10). Catalysed by enoyl-[acyl-carrier protein] reductase I: fabI.
(13) Octanoyl-[acp] + Malonyl-[acyl-carrier protein] => 3-Oxodecanoyl-[acp]. Octanoyl-[acp] + Malonyl-[acyl-carrier protein] <=> 3-Oxodecanoyl-[acp] + CO2 + Acyl-carrier protein (R04960, EC 2.3.1.179, 2.3.1.41). Catalysed by 3-oxoacyl-[acyl-carrier-protein] synthase I: KZJ38_06230, KZJ38_06250; 3-oxoacyl-[acyl-carrier-protein] synthase II: KZJ38_06245, fabF.
(14) 3-Oxodecanoyl-[acp] <=> (3R)-3-Hydroxydecanoyl-[acyl-carrier protein]. (3R)-3-Hydroxydecanoyl-[acyl-carrier protein] + NADP+ <=> 3-Oxodecanoyl-[acp] + NADPH (R04534, EC 1.1.1.100). Catalysed by 3-oxoacyl-[acyl-carrier protein] reductase: KZJ38_01700, KZJ38_06240, fabG, KZJ38_08125, KZJ38_15375, KZJ38_17405, KZJ38_17560, KZJ38_20975, KZJ38_22750, KZJ38_25660, KZJ38_27400, KZJ38_28875, KZJ38_34650, KZJ38_33605.
(15) (3R)-3-Hydroxydecanoyl-[acyl-carrier protein] <=> trans-Dec-2-enoyl-[acp]. (3R)-3-Hydroxydecanoyl-[acyl-carrier protein] <=> trans-Dec-2-enoyl-[acp] + H2O (R04535, EC 4.2.1.59). Catalysed by 3-hydroxyacyl-[acyl-carrier-protein] dehydratase: fabZ.
(16) trans-Dec-2-enoyl-[acp] <=> Decanoyl-[acp]. Decanoyl-[acp] + NAD+ <=> trans-Dec-2-enoyl-[acp] + NADH + H+ (R04961, EC 1.3.1.9). Catalysed by enoyl-[acyl-carrier protein] reductase I: fabI. Alternatively: Decanoyl-[acp] + NADP+ <=> trans-Dec-2-enoyl-[acp] + NADPH + H+ (R04962, EC 1.3.1.10). Catalysed by enoyl-[acyl-carrier protein] reductase I: fabI.
(17) Decanoyl-[acp] + Malonyl-[acyl-carrier protein] => 3-Oxododecanoyl-[acp]. Decanoyl-[acp] + Malonyl-[acyl-carrier protein] <=> 3-Oxododecanoyl-[acp] + CO2 + Acyl-carrier protein (R04963, EC 2.3.1.179, 2.3.1.41). Catalysed by 3-oxoacyl-[acyl-carrier-protein] synthase I: KZJ38_06230, KZJ38_06250; 3-oxoacyl-[acyl-carrier-protein] synthase II: KZJ38_06245, fabF.
(18) 3-Oxododecanoyl-[acp] <=> (3R)-3-Hydroxydodecanoyl-[acyl-carrier protein]. (3R)-3-Hydroxydodecanoyl-[acyl-carrier protein] + NADP+ <=> 3-Oxododecanoyl-[acp] + NADPH + H+ (R04964, EC 1.1.1.100). Catalysed by 3-oxoacyl-[acyl-carrier protein] reductase: KZJ38_01700, KZJ38_06240, fabG, KZJ38_08125, KZJ38_15375, KZJ38_17405, KZJ38_17560, KZJ38_20975, KZJ38_22750, KZJ38_25660, KZJ38_27400, KZJ38_28875, KZJ38_34650, KZJ38_33605.
(19) (3R)-3-Hydroxydodecanoyl-[acyl-carrier protein] <=> trans-Dodec-2-enoyl-[acp]. (3R)-3-Hydroxydodecanoyl-[acyl-carrier protein] <=> trans-Dodec-2-enoyl-[acp] + H2O (R04965, EC 4.2.1.59). Catalysed by 3-hydroxyacyl-[acyl-carrier-protein] dehydratase: fabZ.
(20) trans-Dodec-2-enoyl-[acp] <=> Dodecanoyl-[acyl-carrier protein]. Dodecanoyl-[acyl-carrier protein] + NAD+ <=> trans-Dodec-2-enoyl-[acp] + NADH + H+ (R04724, EC 1.3.1.9). Catalysed by enoyl-[acyl-carrier protein] reductase I: fabI. Alternatively: Dodecanoyl-[acyl-carrier protein] + NADP+ <=> trans-Dodec-2-enoyl-[acp] + NADPH + H+ (R04725, EC 1.3.1.10). Catalysed by enoyl-[acyl-carrier protein] reductase I: fabI.
(21) Dodecanoyl-[acyl-carrier protein] + Malonyl-[acyl-carrier protein] => 3-Oxotetradecanoyl-[acp]. Dodecanoyl-[acyl-carrier protein] + Malonyl-[acyl-carrier protein] <=> 3-Oxotetradecanoyl-[acp] + CO2 + Acyl-carrier protein (R04726, EC 2.3.1.179, 2.3.1.41). Catalysed by 3-oxoacyl-[acyl-carrier-protein] synthase I: KZJ38_06230, KZJ38_06250; 3-oxoacyl-[acyl-carrier-protein] synthase II: KZJ38_06245, fabF.
(22) 3-Oxotetradecanoyl-[acp] <=> (3R)-3-Hydroxytetradecanoyl-[acyl-carrier protein]. (3R)-3-Hydroxytetradecanoyl-[acyl-carrier protein] + NADP+ <=> 3-Oxotetradecanoyl-[acp] + NADPH + H+ (R04566, EC 1.1.1.100). Catalysed by 3-oxoacyl-[acyl-carrier protein] reductase: KZJ38_01700, KZJ38_06240, fabG, KZJ38_08125, KZJ38_15375, KZJ38_17405, KZJ38_17560, KZJ38_20975, KZJ38_22750, KZJ38_25660, KZJ38_27400, KZJ38_28875, KZJ38_34650, KZJ38_33605.
(23) (3R)-3-Hydroxytetradecanoyl-[acyl-carrier protein] <=> trans-Tetradec-2-enoyl-[acp]. (3R)-3-Hydroxytetradecanoyl-[acyl-carrier protein] <=> trans-Tetradec-2-enoyl-[acp] + H2O (R04568, EC 4.2.1.59). Catalysed by 3-hydroxyacyl-[acyl-carrier-protein] dehydratase: fabZ.
(24) trans-Tetradec-2-enoyl-[acp] <=> Tetradecanoyl-[acp]. Tetradecanoyl-[acp] + NAD+ <=> trans-Tetradec-2-enoyl-[acp] + NADH + H+ (R04966, EC 1.3.1.9). Catalysed by enoyl-[acyl-carrier protein] reductase I: fabI. Alternatively: Tetradecanoyl-[acp] + NADP+ <=> trans-Tetradec-2-enoyl-[acp] + NADPH + H+ (R04967, EC 1.3.1.10). Catalysed by enoyl-[acyl-carrier protein] reductase I: fabI.
(25) Tetradecanoyl-[acp] + Malonyl-[acyl-carrier protein] => 3-Oxohexadecanoyl-[acp]. Tetradecanoyl-[acp] + Malonyl-[acyl-carrier protein] <=> 3-Oxohexadecanoyl-[acp] + CO2 + Acyl-carrier protein (R04968, EC 2.3.1.179, 2.3.1.41). Catalysed by 3-oxoacyl-[acyl-carrier-protein] synthase I: KZJ38_06230, KZJ38_06250; 3-oxoacyl-[acyl-carrier-protein] synthase II: KZJ38_06245, fabF.
(26) 3-Oxohexadecanoyl-[acp] <=> (3R)-3-Hydroxypalmitoyl-[acyl-carrier protein]. (3R)-3-Hydroxypalmitoyl-[acyl-carrier protein] + NADP+ <=> 3-Oxohexadecanoyl-[acp] + NADPH + H+ (R04543, EC 1.1.1.100). Catalysed by 3-oxoacyl-[acyl-carrier protein] reductase: KZJ38_01700, KZJ38_06240, fabG, KZJ38_08125, KZJ38_15375, KZJ38_17405, KZJ38_17560, KZJ38_20975, KZJ38_22750, KZJ38_25660, KZJ38_27400, KZJ38_28875, KZJ38_34650, KZJ38_33605.
(27) (3R)-3-Hydroxypalmitoyl-[acyl-carrier protein] <=> trans-Hexadec-2-enoyl-[acp]. (3R)-3-Hydroxypalmitoyl-[acyl-carrier protein] <=> trans-Hexadec-2-enoyl-[acp] + H2O (R04544, EC 4.2.1.59). Catalysed by 3-hydroxyacyl-[acyl-carrier-protein] dehydratase: fabZ.
(28) trans-Hexadec-2-enoyl-[acp] <=> Hexadecanoyl-[acp]. Hexadecanoyl-[acp] + NAD+ <=> trans-Hexadec-2-enoyl-[acp] + NADH + H+ (R04969, EC 1.3.1.9). Catalysed by enoyl-[acyl-carrier protein] reductase I: fabI. Alternatively: Hexadecanoyl-[acp] + NADP+ <=> trans-Hexadec-2-enoyl-[acp] + NADPH + H+ (R04970, EC 1.3.1.10). Catalysed by enoyl-[acyl-carrier protein] reductase I: fabI.

## Fatty acid biosynthesis, initiation (module M00082, complete in this genome)
(1) Acetyl-CoA <=> Malonyl-CoA. ATP + Acetyl-CoA + HCO3- <=> ADP + Orthophosphate + Malonyl-CoA (R00742, EC 6.4.1.2). Catalysed by acetyl-CoA carboxylase, biotin carboxylase subunit: accC (KZJ38_04090); acetyl-CoA carboxylase carboxyl transferase subunit alpha: KZJ38_13830; acetyl-CoA carboxylase carboxyl transferase subunit beta: accD (KZJ38_36170); acetyl-CoA carboxylase biotin carboxyl carrier protein: accB (KZJ38_04095).
(2) Malonyl-CoA => Malonyl-[acyl-carrier protein]. Malonyl-CoA + Acyl-carrier protein <=> CoA + Malonyl-[acyl-carrier protein] (R01626, EC 2.3.1.39). Catalysed by [acyl-carrier-protein] S-malonyltransferase: fabD (KZJ38_06890), KZJ38_24560.
(3) From the substrate of step 1: Acetyl-CoA => Acetyl-[acyl-carrier protein]. Reaction R01624. No gene is listed for this step.
(4) Acetyl-[acyl-carrier protein] + Malonyl-[acyl-carrier protein] => Acetoacetyl-[acp]. Reaction R04355 (KZJ38_06230, KZJ38_06250, KZJ38_06245, fabF), as in step 1 of module M00083.
- Alternative to steps 3-4: Acetyl-CoA + Malonyl-[acyl-carrier protein] => Acetoacetyl-[acp]. Acetyl-CoA + Malonyl-[acyl-carrier protein] <=> Acetoacetyl-[acp] + CoA + CO2 (R10707, EC 2.3.1.180). Catalysed by 3-oxoacyl-[acyl-carrier-protein] synthase III: KZJ38_06885, KZJ38_27730.

## Further reactions
- Hexadecanoic acid => Palmitoyl-CoA. ATP + Hexadecanoic acid + CoA <=> AMP + Palmitoyl-CoA + Diphosphate (R01280, EC 6.2.1.3). Catalysed by long-chain-fatty-acid---CoA ligase: KZJ38_03815, KZJ38_09490, KZJ38_10995, KZJ38_32180.
- Acyl-[acyl-carrier protein] + Malonyl-[acyl-carrier protein] => 3-Oxoacyl-[acyl-carrier protein]. Acyl-[acyl-carrier protein] + Malonyl-[acyl-carrier protein] <=> 3-Oxoacyl-[acyl-carrier protein] + CO2 + Acyl-carrier protein (R02768, EC 2.3.1.179, 2.3.1.41). Catalysed by 3-oxoacyl-[acyl-carrier-protein] synthase I: KZJ38_06230, KZJ38_06250; 3-oxoacyl-[acyl-carrier-protein] synthase II: KZJ38_06245, fabF.
- 3-Oxoacyl-[acyl-carrier protein] <=> (3R)-3-Hydroxyacyl-[acyl-carrier protein]. (3R)-3-Hydroxyacyl-[acyl-carrier protein] + NADP+ <=> 3-Oxoacyl-[acyl-carrier protein] + NADPH + H+ (R02767, EC 1.1.1.100). Catalysed by 3-oxoacyl-[acyl-carrier protein] reductase: KZJ38_01700, KZJ38_06240, fabG, KZJ38_08125, KZJ38_15375, KZJ38_17405, KZJ38_17560, KZJ38_20975, KZJ38_22750, KZJ38_25660, KZJ38_27400, KZJ38_28875, KZJ38_34650, KZJ38_33605.
- (3R)-3-Hydroxyacyl-[acyl-carrier protein] <=> trans-2,3-Dehydroacyl-[acyl-carrier protein]. (3R)-3-Hydroxyacyl-[acyl-carrier protein] <=> trans-2,3-Dehydroacyl-[acyl-carrier protein] + H2O (R10208, EC 4.2.1.59). Catalysed by 3-hydroxyacyl-[acyl-carrier-protein] dehydratase: fabZ.
- trans-2,3-Dehydroacyl-[acyl-carrier protein] <=> Acyl-[acyl-carrier protein]. Acyl-[acyl-carrier protein] + NAD+ <=> trans-2,3-Dehydroacyl-[acyl-carrier protein] + NADH + H+ (R01403, EC 1.3.1.9). Catalysed by enoyl-[acyl-carrier protein] reductase I: fabI.
- trans-2,3-Dehydroacyl-[acyl-carrier protein] <=> Acyl-[acyl-carrier protein]. Acyl-[acyl-carrier protein] + NADP+ <=> trans-2,3-Dehydroacyl-[acyl-carrier protein] + NADPH + H+ (R01404, EC 1.3.1.10). Catalysed by enoyl-[acyl-carrier protein] reductase I: fabI.
- Hexadecanoyl-[acp] + Malonyl-[acyl-carrier protein] => 3-Oxostearoyl-[acp]. Hexadecanoyl-[acp] + Malonyl-[acyl-carrier protein] <=> 3-Oxostearoyl-[acp] + Acyl-carrier protein + CO2 (R07762, EC 2.3.1.179, 2.3.1.41). Catalysed by 3-oxoacyl-[acyl-carrier-protein] synthase I: KZJ38_06230, KZJ38_06250; 3-oxoacyl-[acyl-carrier-protein] synthase II: KZJ38_06245, fabF.
- 3-Oxostearoyl-[acp] <=> (3R)-3-Hydroxyoctadecanoyl-[acyl-carrier protein]. 3-Oxostearoyl-[acp] + NADPH + H+ <=> (3R)-3-Hydroxyoctadecanoyl-[acyl-carrier protein] + NADP+ (R07763, EC 1.1.1.100). Catalysed by 3-oxoacyl-[acyl-carrier protein] reductase: KZJ38_01700, KZJ38_06240, fabG, KZJ38_08125, KZJ38_15375, KZJ38_17405, KZJ38_17560, KZJ38_20975, KZJ38_22750, KZJ38_25660, KZJ38_27400, KZJ38_28875, KZJ38_34650, KZJ38_33605.
- (3R)-3-Hydroxyoctadecanoyl-[acyl-carrier protein] <=> (2E)-Octadecenoyl-[acp]. (3R)-3-Hydroxyoctadecanoyl-[acyl-carrier protein] <=> (2E)-Octadecenoyl-[acp] + H2O (R07764, EC 2.3.1.-, 4.2.1.-). Catalysed by 3-hydroxyacyl-[acyl-carrier-protein] dehydratase: fabZ.
- (2E)-Octadecenoyl-[acp] <=> Octadecanoyl-[acyl-carrier protein]. (2E)-Octadecenoyl-[acp] + NADH + H+ <=> Octadecanoyl-[acyl-carrier protein] + NAD+ (R07765, EC 1.3.1.9). Catalysed by enoyl-[acyl-carrier protein] reductase I: fabI.
- Long-chain fatty acid => Long-chain acyl-CoA. ATP + Long-chain fatty acid + CoA <=> AMP + Diphosphate + Long-chain acyl-CoA (R00390, EC 6.2.1.3). Catalysed by long-chain-fatty-acid---CoA ligase: KZJ38_03815, KZJ38_09490, KZJ38_10995, KZJ38_32180.

## Other genes on the map
- KZJ38_06170: acyl carrier protein [K02078]
- KZJ38_06175: acyl carrier protein [K02078]
- acpP (KZJ38_06900): acyl carrier protein [K02078]

## Modules complete in this genome
- beta-Oxidation, acyl-CoA synthesis (M00086)
- Fatty acid biosynthesis, initiation (M00082)
- Fatty acid biosynthesis, elongation (M00083)
